A KEGG organism pathway
Organism: Oryctolagus cuniculus (rabbit) (Eukaryotes > Animals > Mammals > Lagomorpha)
Projected from a reference pathway through KEGG orthologs, so not all of it need apply to this organism.

[Interactions and regulation (reference wiring, genes placed by orthology)]
RSPO1 group (RSPO1, RSPO2, RSPO3, RSPO4) is linked to LGR4/LGR5/LGR6 (relation type not given).
RSPO1 group inhibits RNF43 and ZNRF3.
ZNRF3 inhibits FZD2 group (FZD2, FZD3, FZD4, FZD5, FZD8, FZD6, FZD1, FZD7, FZD9).
FZD2 group acts indirectly on DVL2/DVL3/DVL1.
DVL2/DVL3/DVL1 inhibits GSK3B.
DVL2/DVL3/DVL1 binds CSNK2A1/CSNK2A2/CSNK2B.
GSK3B binds FRAT1/FRAT2.
GSK3B inhibits CTNNB1 by phosphorylation.
FRAT1/FRAT2 binds DVL2/DVL3/DVL1.
CTNNB1 activates TCF7 group (TCF7, TCF7L1, TCF7L2, LEF1).
TCF7 group induces expression of MYC, JUN, FOSL1, CCND2/CCND3, PPARD and MMP7.
RNF43 inhibits FZD2 group.
PORCN activates WNT2 group (WNT2, WNT2B, WNT3, WNT3A, WNT4, WNT5A, WNT5B, WNT6, WNT7A, WNT8A, WNT8B, WNT9A, WNT9B, WNT10B, WNT10A, WNT11, WNT16, WNT1).
WNT2 group activates FZD2 group and LRP5/LRP6.
LRP5/LRP6 binds FZD2 group.
CER1 inhibits WNT2 group.
NOTUM inhibits WNT2 group.
SERPINF1 inhibits LRP5/LRP6.
SFRP1 group (SFRP1, SFRP2, FRZB, SFRP4, SFRP5) inhibits WNT2 group and FZD2 group.
CXXC4 inhibits DVL2/DVL3/DVL1.
PRKACA/PRKACB binds PSEN1.
PRKACA/PRKACB inhibits GSK3B.
PRKACA/PRKACB phosphorylates CTNNB1.
PSEN1 activates CTNNB1.
CSNK1A1 group (CSNK1A1, 100337904 [CSNK1A], 100345503 [CSNK1A], 100348581 [CSNK1A], 100352479 [CSNK1A], 100356196 [CSNK1A]) binds AXIN1/AXIN2 and CTNNB1.
AXIN1/AXIN2 binds CSNK1E, DVL2/DVL3/DVL1, GSK3B, APC/APC2/103346018 [APC] and CTNNB1.
APC/APC2/103346018 [APC] binds CTNNB1 and DVL2/DVL3/DVL1.
LZTS2 inhibits CTNNB1.
MAP3K7 phosphorylates NLK.
NLK inhibits TCF7 group by phosphorylation.
CHD8 inhibits CTNNB1.
RUVBL1/127489094 [RUVBL1] binds TCF7 group and CTNNB1.
SMAD4 activates TCF7 group.
CREBBP/EP300 binds TCF7 group.
WIF1 inhibits WNT2 group.
DKK1/DKK2/DKK4 inhibits LRP5/LRP6.
SOST inhibits LRP5/LRP6.
BAMBI activates LRP5/LRP6 and FZD2 group by binding.
BAMBI activates DVL2/DVL3/DVL1.
APCDD1 inhibits WNT2 group and LRP5/LRP6.
NKD1/127482783 [NKD] activates DVL2/DVL3/DVL1.
NKD1/127482783 [NKD] inhibits DVL2/DVL3/DVL1.
DVL2/DVL3/DVL1 acts indirectly on RAC1/RAC2.
DVL2/DVL3/DVL1 binds VANGL1/VANGL2 and PRICKLE2/PRICKLE1/PRICKLE3.
PRICKLE2/PRICKLE1/PRICKLE3 binds VANGL1/VANGL2.
RAC1/RAC2 activates MAPK10/MAPK9/MAPK8.
SENP2 inhibits DVL2/DVL3/DVL1.
TP53 acts indirectly on SIAH1.
SIAH1 binds CACYBP/100344315 [CACYBP] and CTNNB1.
CACYBP/100344315 [CACYBP] binds SKP1/100340043 [SKP1].
SKP1/100340043 [SKP1] binds TBL1XR1.
TBL1XR1 binds APC/APC2/103346018 [APC].
TBL1XR1 ubiquitinates CTNNB1.
APC/APC2/103346018 [APC] binds SKP1/100340043 [SKP1].
FBXW11/BTRC ubiquitinates CTNNB1.
FBXW11/BTRC binds SKP1/100340043 [SKP1].
SKP1/100340043 [SKP1] binds CUL1.
CUL1 binds RBX1.
CTNNBIP1 inhibits CTNNB1.
100354734 [MCC] inhibits CCAR2.
CCAR2 inhibits SIRT1.
SIRT1 inhibits CTNNB1.
SOX17 inhibits TCF7 group.
CTBP2/100344790 [CTBP] inhibits TCF7 group.
TLE3 group (TLE3, TLE4, TLE1, TLE7) inhibits TCF7 group.
CTNND2 inhibits TCF7 group.
RHOA group (RHOA, 100343368 [RHOA], 100343680 [RHOA], 100346856 [RHOA], 100348967 [RHOA], 100356250 [RHOA], 127489660 [RHOA]) acts indirectly on MAPK10/MAPK9/MAPK8.
RHOA group dissociates from DAAM1/DAAM2.
RHOA group activates ROCK2.
DAAM1/DAAM2 binds DVL2/DVL3/DVL1.
WNT11 activates FZD2 group.
FZD2 group binds GPC4, ROR1/ROR2 and RYK.
INVS binds DVL2/DVL3/DVL1.
WNT5A/WNT5B activates FZD2 group.
FZD2 group acts indirectly on PLCB1 group (PLCB1, PLCB2, PLCB4, PLCB3).
PLCB1 group is linked to CAMK2G group (CAMK2G, CAMK2D, CAMK2A, CAMK2B), PPP3CA group (PPP3CA, PPP3CB, PPP3CC, PPP3R2) and PRKCA/PRKCB/PRKCG via Calcium cation.
PPP3CA group dephosphorylates NFATC1 group (NFATC1, NFATC2, NFATC3, NFATC4).

[Genes]
PPARD (100008615): peroxisome proliferator activated receptor delta [K04504]
RYK (100008628): receptor-like tyrosine kinase [K05128; EC 2.7.10.1]
FRZB (100008629): frizzled-related protein [K25481]
PRKACA (100008815): protein kinase cAMP-activated catalytic subunit alpha [K04345; EC 2.7.11.11]
JUN (100008856): Jun proto-oncogene, AP-1 transcription factor subunit [K04448]
NFATC3 (100008859): nuclear factor of activated T-cells 3 [K17333]
PSEN1 (100008886): presenilin 1 [K04505; EC 3.4.23.-]
CER1 (100008932): cerberus 1, DAN family BMP antagonist [K01645]
WNT11 (100009030): Wnt family member 11 [K01384]
WNT3 (100009033): Wnt family member 3 [K00312]
CCND2 (100009036): cyclin D2 [K10151]
CCND3 (100009038): cyclin D3 [K10152]
CCN4 (100009043): WNT1 inducible signaling pathway protein 1 [K22471]
PRKCG (100009102): protein kinase [K19663; EC 2.7.11.13]
CSNK1A1 (100009227): casein kinase 1 alpha 1 [K08957; EC 2.7.11.1]
TP53 (100009292): tumor protein p53 [K04451]
WNT5A (100009381): Wnt family member 5A [K00444]
PPP3CA (100009423): protein phosphatase 3 catalytic subunit alpha [K04348; EC 3.1.3.16]
PPP3CB (100009487): protein phosphatase 3 catalytic subunit beta [K04348; EC 3.1.3.16]
DKK1 (100009504): dickkopf WNT signaling pathway inhibitor 1 [K02165]
LRP5 (100009566): LDL receptor related protein 5 [K03068]
SFRP2 (100009572): secreted frizzled related protein 2 [K02176]
PRKCB (100037719): protein kinase [K19662; EC 2.7.11.13]
PRKCA (100037720): protein kinase [K02677; EC 2.7.11.13]
CAMK2G (100101556): calcium/calmodulin dependent protein kinase II gamma [K04515; EC 2.7.11.17]
CAMK2D (100101557): calcium/calmodulin dependent protein kinase II delta [K04515; EC 2.7.11.17]
CTNNB1 (100125985): catenin beta 1 [K02105]
WNT2 (100126569): Wnt family member 2 [K00182]
CSNK2B (100301531): casein kinase 2 beta [K03115]
CSNK2A1 (100301533): casein kinase 2 alpha 1 [K03097; EC 2.7.11.1]
WNT4 (100303773): Wnt family member 4 [K00408]
MYC (100327265): v-myc avian myelocytomatosis viral oncogene homolog [K04377]
WIF1 (100337885): WNT inhibitory factor 1 [K01691]
CBY1 (100337886): chibby family member 1, beta catenin antagonist [K23402]
100337904: casein kinase I-like [K08957; EC 2.7.11.1]
CSNK2A2 (100337973): casein kinase 2 alpha 2 [K03097; EC 2.7.11.1]
MAPK10 (100337999): mitogen-activated protein kinase 10 [K04440; EC 2.7.11.24]
RUVBL1 (100338148): RuvB like AAA ATPase 1 [K04499; EC 5.6.2.4]
FOSL1 (100338208): FOS like 1, AP-1 transcription factor subunit [K04502]
CELSR2 (100338754): cadherin EGF LAG seven-pass G-type receptor 2 isoform X1 [K04601]
RSPO3 (100338993): R-spondin 3 [K23098]
TCF7 (100339216): transcription factor 7 (T-cell specific, HMG-box) [K02620]
PRICKLE2 (100339312): prickle planar cell polarity protein 2 [K04511]
DVL2 (100339336): dishevelled segment polarity protein 2 [K02353]
SKP1 (100339463): S-phase kinase associated protein 1 [K03094]
FZD3 (100339544): frizzled class receptor 3 [K02329]
AXIN2 (100339765): axin 2 [K04385]
RAC1 (100339873): ras-related C3 botulinum toxin substrate 1 (rho family, small GTP binding protein Rac1) [K04392]
100340043: S-phase kinase-associated protein 1-like [K03094]
CTNND2 (100340241): catenin delta 2 [K23491]
DKK2 (100340336): dickkopf WNT signaling pathway inhibitor 2 [K02165]
ZNRF3 (100340444): zinc and ring finger 3 [K16273; EC 2.3.2.27]
TCF7L1 (100340471): transcription factor 7 like 1 [K04490]
DAAM1 (100340474): dishevelled associated activator of morphogenesis 1 [K04512]
PRICKLE1 (100340572): prickle planar cell polarity protein 1 [K04511]
CTBP2 (100340618): C-terminal binding protein 2 [K04496; EC 1.1.1.428]
CREBBP (100340619): CREB binding protein [K04498; EC 2.3.1.48]
RHOA (100340661): ras homolog family member [K04513]
FBXW11 (100340737): F-box and WD repeat domain containing 11 [K03362]
CAMK2A (100341507): calcium/calmodulin dependent protein kinase II alpha [K04515; EC 2.7.11.17]
PLCB1 (100341512): phospholipase [K05858; EC 3.1.4.11]
CSNK1E (100341681): casein kinase I [K08960; EC 2.7.11.1]
ANKRD6 (100341786): ankyrin repeat domain-containing protein 6 [K21435]
FZD4 (100342099): frizzled class receptor 4 [K02354]
VANGL1 (100342211): VANGL planar cell polarity protein 1 [K04510]
PRKACB (100342212): protein kinase cAMP-activated catalytic subunit beta [K04345; EC 2.7.11.11]
LGR6 (100342221): leucine rich repeat containing G protein-coupled receptor 6 [K08399]
SMAD4 (100342294): SMAD family member 4 [K04501]
CAMK2B (100342451): calcium/calmodulin dependent protein kinase II beta [K04515; EC 2.7.11.17]
PORCN (100342483): porcupine homolog (Drosophila) [K00181; EC 2.3.1.250]
TLE3 (100342593): transducin like enhancer of split 3 [K04497]
MAPK9 (100342664): mitogen-activated protein kinase 9 [K04440; EC 2.7.11.24]
WNT8A (100342870): Wnt family member 8A [K00714]
SFRP4 (100342964): secreted frizzled related protein 4 [K02185]
100343368: transforming protein RhoA-like [K04513]
LGR5 (100343386): leucine rich repeat containing G protein-coupled receptor 5 [K04308]
MAP3K7 (100343571): mitogen-activated protein kinase kinase kinase 7 [K04427; EC 2.7.11.25]
100343680: transforming protein RhoA-like [K04513]
INVS (100344027): inversin [K19626]
CXXC4 (100344171): CXXC finger protein 4 [K03344]
100344315: calcyclin-binding protein [K04507]
FZD6 (100344394): frizzled class receptor 6 [K02376]
PPP3R2 (100344533): protein phosphatase 3 regulatory subunit B, beta [K06268]
100344790: C-terminal-binding protein 2 [K04496; EC 1.1.1.428]
SENP2 (100345348): SUMO1/sentrin/SMT3 specific peptidase 2 [K03345; EC 3.4.22.68]
100345503: casein kinase I-like [K08957; EC 2.7.11.1]
CUL1 (100345752): cullin 1 [K03347]
FZD9 (100345803): frizzled class receptor 9 [K02842]
RSPO2 (100346184): R-spondin 2 [K23097]
CACYBP (100346289): calcyclin binding protein [K04507]
SMAD3 (100346303): SMAD family member 3 [K23605]
ROCK2 (100346837): Rho associated coiled-coil containing protein kinase 2 [K17388; EC 2.7.11.39]
100346856: transforming protein RhoA-like [K04513]
MAPK8 (100346929): mitogen-activated protein kinase 8 [K04440; EC 2.7.11.24]
NFATC4 (100347003): nuclear factor of activated T-cells 4 [K17334]
DAAM2 (100347243): dishevelled associated activator of morphogenesis 2 [K04512]
AXIN1 (100348127): axin 1 [K02157]
100348581: casein kinase I-like [K08957; EC 2.7.11.1]
PLCB2 (100348672): phospholipase [K05858; EC 3.1.4.11]
GSK3B (100348842): glycogen synthase kinase 3 beta [K03083; EC 2.7.11.26]
NLK (100348930): nemo like kinase [K04468; EC 2.7.11.24]
100348967: transforming protein RhoA-like [K04513]
RSPO4 (100348979): R-spondin 4 [K23099]
WNT6 (100348986): Wnt family member 6 [K00445]
CELSR3 (100349079): cadherin EGF LAG seven-pass G-type receptor 3 isoform X1 [K04602]
SIRT1 (100349271): sirtuin 1 [K11411; EC 2.3.1.286]
TLE4 (100349298): transducin like enhancer of split 4 [K04497]
LZTS2 (100349525): leucine zipper putative tumor suppressor 2 [K26471]
WNT5B (100349579): Wnt family member 5B [K00444]
WNT2B (100349847): Wnt family member 2B [K00182]
CCDC88C (100349859): coiled-coil domain containing 88C [K25811]
PLCB4 (100350395): phospholipase [K05858; EC 3.1.4.11]
BTRC (100350519): beta-transducin repeat containing E3 ubiquitin protein ligase [K03362]
FZD2 (100350521): frizzled class receptor 2 [K02235]
ROR2 (100351121): receptor tyrosine kinase like orphan receptor 2 [K05123; EC 2.7.10.1]
WNT10B (100351316): Wnt family member 10B [K01357]
GPC4 (100351609): glypican 4 [K08110]
LRP6 (100352000): LDL receptor related protein 6 [K03068]
WNT9A (100352227): Wnt family member 9A [K01064]
NFATC1 (100352378): nuclear factor of activated T-cells 1 [K04446]
100352479: casein kinase I [K08957; EC 2.7.11.1]
LEF1 (100352691): lymphoid enhancer binding factor 1 [K04492]
APCDD1 (100352764): APC down-regulated 1 [K25812]
CCAR2 (100352812): cell cycle and apoptosis regulator protein 2 [K25816]
WNT10A (100352839): Wnt family member 10A [K01357]
FZD5 (100352919): frizzled class receptor 5 [K02375]
WNT16 (100353090): Wnt family member 16 [K01558]
WNT9B (100353559): Wnt family member 9B [K01064]
ROR1 (100353614): receptor tyrosine kinase like orphan receptor 1 [K05122; EC 2.7.10.1]
NFATC2 (100353824): nuclear factor of activated T-cells 2 [K17332]
APC (100353976): APC, WNT signaling pathway regulator [K02085]
WNT1 (100354018): Wnt family member 1 [K03209]
EP300 (100354135): E1A binding protein p300 [K04498; EC 2.3.1.48]
VANGL2 (100354291): VANGL planar cell polarity protein 2 [K04510]
WNT3A (100354583): Wnt family member 3A [K00312]
100354734: colorectal mutant cancer protein [K26734]
RNF43 (100354815): ring finger protein 43 [K15694; EC 2.3.2.27]
TLE1 (100354911): transducin-like enhancer protein 1 [K04497]
SFRP5 (100355147): secreted frizzled related protein 5 [K02222]
WNT7A (100355697): Wnt family member 7A [K00572]
SIAH1 (100355829): siah E3 ubiquitin protein ligase 1 [K04506; EC 2.3.2.27]
DKK4 (100356145): dickkopf WNT signaling pathway inhibitor 4 [K02165]
100356196: casein kinase I-like [K08957; EC 2.7.11.1]
PPP3CC (100356245): protein phosphatase 3 catalytic subunit gamma [K04348; EC 3.1.3.16]
100356250: transforming protein RhoA-like [K04513]
FZD1 (100356368): frizzled class receptor 1 [K02432]
LGR4 (100356429): leucine rich repeat containing G protein-coupled receptor 4 [K04309]
SOST (100356489): sclerostin [K16834]
RAC2 (100356520): ras-related C3 botulinum toxin substrate 2 (rho family, small GTP binding protein Rac2) [K07860]
SERPINF1 (100356583): serpin family F member 1 [K19614]
BAMBI (100356824): BMP and activin membrane bound inhibitor [K10162]
NKD1 (100356844): naked cuticle homolog 1 [K03213]
RSPO1 (100357613): R-spondin 1 [K19471]
WNT8B (100357933): Wnt family member 8B [K00714]
MMP7 (100357971): matrix metallopeptidase 7 [K01397; EC 3.4.24.23]
CHD8 (100358114): chromodomain helicase DNA binding protein 8 [K04494; EC 5.6.2.-]
DVL3 (100358367): dishevelled segment polarity protein 3 [K02353]
TCF7L2 (100358378): transcription factor 7 like 2 [K04491]
TBL1XR1 (100358446): transducin beta like 1 X-linked receptor 1 [K04508]
103346018: adenomatous polyposis coli protein 2 [K02085]
CELSR1 (103346129): cadherin EGF LAG seven-pass G-type receptor 1 isoform X1 [K04600]
PLCB3 (103347536): 1-phosphatidylinositol 4,5-bisphosphate phosphodiesterase beta-3 [K05858; EC 3.1.4.11]
SOX17 (103348023): SRY-box 17 [K04495]
TLE7 (103348514): transducin-like enhancer protein 2 [K04497]
FZD7 (103348917): frizzled class receptor 7 [K02432]
FRAT1 (103351400): frequently rearranged in advanced T-cell lymphomas 1 [K03069]
PRICKLE3 (103351830): prickle planar cell polarity protein 3 [K04511]
SFRP1 (103352157): secreted frizzled related protein 1 [K02166]
FZD8 (103352372): frizzled class receptor 8 [K02375]
RBX1 (103352470): ring-box 1 [K03868; EC 2.3.2.32]
FRAT2 (108178409): frequently rearranged in advanced T-cell lymphomas 2 [K03096]
CTNNBIP1 (127482597): beta-catenin-interacting protein 1 (inhibitor of beta-catenin and Tcf-4) [K04493]
127482783: protein naked cuticle homolog 1-like [K03213]
NOTUM (127485428): palmitoleoyl-protein carboxylesterase NOTUM [K19882; EC 3.1.1.98]
APC2 (127485674): adenomatosis polyposis coli protein [K02085]
127489094: ruvB-like 1 [K04499; EC 5.6.2.4]
DVL1 (127489271): segment polarity protein dishevelled [K02353]
127489660: transforming protein RhoA-like [K04513]

[Compounds on the reference map, across all species]
Calcium cation

The pathway described above: Wnt signaling pathway - Oryctolagus cuniculus (rabbit)
KEGG pathway ocu04310
Class: Environmental Information Processing > Signal transduction

Wnt proteins are secreted morphogens that are required for basic developmental processes, such as cell-fate specification, progenitor-cell proliferation and the control of asymmetric cell division, in many different species and organs. There are at least three different Wnt pathways: the canonical pathway, the planar cell polarity (PCP) pathway and the Wnt/Ca2+ pathway. In the canonical Wnt pathway, the major effect of Wnt ligand binding to its receptor is the stabilization of cytoplasmic beta-catenin through inhibition of the bea-catenin degradation complex. Beta-catenin is then free to enter the nucleus and activate Wnt-regulated genes through its interaction with TCF (T-cell factor) family transcription factors and concomitant recruitment of coactivators. Planar cell polarity (PCP) signaling leads to the activation of the small GTPases RHOA (RAS homologue gene-family member A) and RAC1, which activate the stress kinase JNK (Jun N-terminal kinase) and ROCK (RHO-associated coiled-coil-containing protein kinase 1) and leads to remodelling of the cytoskeleton and changes in cell adhesion and motility. WNT-Ca2+ signalling is mediated through G proteins and phospholipases and leads to transient increases in cytoplasmic free calcium that subsequently activate the kinase PKC (protein kinase C) and CAMKII (calcium calmodulin mediated kinase II) and the phosphatase calcineurin.

[Related pathways]
MAPK signaling pathway; Cell cycle; p53 signaling pathway; Ubiquitin mediated proteolysis; TGF-beta signaling pathway; Focal adhesion; Adherens junction; Alzheimer disease

[References]
Hatsell S et al. Beta-catenin and Tcfs in mammary development and cancer. J Mammary Gland Biol Neoplasia 8:145-58 (2003) doi:10.1023/A:1025944723047
Yang Y. Wnts and wing: Wnt signaling in vertebrate limb development and musculoskeletal morphogenesis. Birth Defects Res Part C Embryo Today 69:305-17 (2003) doi:10.1002/bdrc.10026
Kalderon D. Similarities between the Hedgehog and Wnt signaling pathways. Trends Cell Biol 12:523-31 (2002) doi:10.1016/S0962-8924(02)02388-7
Nusse R. Wnts and Hedgehogs: lipid-modified proteins and similarities in signaling mechanisms at the cell surface. Development 130:5297-305 (2003) doi:10.1242/dev.00821
Jope RS and Johnson GV. The glamour and gloom of glycogen synthase kinase-3. Trends Biochem Sci 29:95-102 (2004) doi:10.1016/j.tibs.2003.12.004
Veeman MT et al. A second canon. Functions and mechanisms of beta-catenin-independent Wnt signaling. Dev Cell 5:367-77 (2003) doi:10.1016/S1534-5807(03)00266-1
Sun TQ et al. PAR-1 is a Dishevelled-associated kinase and a positive regulator of Wnt signalling. Nat Cell Biol 3:628-36 (2001) doi:10.1038/35083016
Saito-Diaz K et al. The way Wnt works: Components and mechanism. Growth Factors 31:1-31 (2013) doi:10.3109/08977194.2012.752737
Carethers JM. Intersection of transforming growth factor-beta and Wnt signaling pathways in colorectal cancer and metastasis. Gastroenterology 137:33-6 (2009) doi:10.1053/j.gastro.2009.05.011
Lin Z et al. The pseudoreceptor BMP and activin membrane-bound inhibitor positively modulates Wnt/beta-catenin signaling. J Biol Chem 283:33053-8 (2008) doi:10.1074/jbc.M804039200
Niehrs C. The complex world of WNT receptor signalling. Nat Rev Mol Cell Biol 13:767-79 (2012) doi:10.1038/nrm3470
Abou Ziki MD and Mani A. Wnt signaling, a novel pathway regulating blood pressure? State of the art review. Atherosclerosis 262:171-178 (2017) doi:10.1016/j.atherosclerosis.2017.05.001
He Y et al. delta-Catenin interacts with LEF-1 and negatively regulates its transcriptional activity. Cell Biol Int 39:954-61 (2015) doi:10.1002/cbin.10465
Esaki N et al. The Daple-CK1epsilon complex regulates Dvl2 phosphorylation and canonical Wnt signaling. Biochem Biophys Res Commun 532:406-413 (2020) doi:10.1016/j.bbrc.2020.08.066
Yiew NKH et al. A novel role for the Wnt inhibitor APCDD1 in adipocyte differentiation: Implications for diet-induced obesity. J Biol Chem 292:6312-6324 (2017) doi:10.1074/jbc.M116.758078
